A KEGG organism pathway
Organism: Helicobacter felistomachi (Prokaryotes > Bacteria > Campylobacterota > Helicobacter)
Projected from a reference pathway through KEGG orthologs, so not all of it need apply to this organism.
Only part of this genome's gene assignments is listed here.

Reaction sequence 1 (genes listed for only part of it):
1) L-Aspartate => 4-Phospho-L-aspartate. ATP + L-Aspartate <=> ADP + 4-Phospho-L-aspartate (R00480, EC 2.7.2.4). Catalysed by aspartate kinase: lysC (NHP21005_06320).
2) 4-Phospho-L-aspartate => L-Aspartate 4-semialdehyde. L-Aspartate 4-semialdehyde + Orthophosphate + NADP+ <=> 4-Phospho-L-aspartate + NADPH + H+ (R02291, EC 1.2.1.11). Catalysed by aspartate-semialdehyde dehydrogenase: asd (NHP21005_18570).
3) L-Aspartate 4-semialdehyde => (2S,4S)-4-Hydroxy-2,3,4,5-tetrahydrodipicolinate. L-Aspartate 4-semialdehyde + Pyruvate <=> (2S,4S)-4-Hydroxy-2,3,4,5-tetrahydrodipicolinate + H2O (R10147, EC 4.3.3.7). Catalysed by 4-hydroxy-tetrahydrodipicolinate synthase: dapA (NHP21005_00690).
4) (2S,4S)-4-Hydroxy-2,3,4,5-tetrahydrodipicolinate => 2,3,4,5-Tetrahydrodipicolinate. 2,3,4,5-Tetrahydrodipicolinate + NAD+ + H2O <=> (2S,4S)-4-Hydroxy-2,3,4,5-tetrahydrodipicolinate + NADH + H+ (R04198, EC 1.17.1.8). Catalysed by 4-hydroxy-tetrahydrodipicolinate reductase: dapB (NHP21005_03580). Alternatively: 2,3,4,5-Tetrahydrodipicolinate + NADP+ + H2O <=> (2S,4S)-4-Hydroxy-2,3,4,5-tetrahydrodipicolinate + NADPH + H+ (R04199, EC 1.17.1.8). Catalysed by 4-hydroxy-tetrahydrodipicolinate reductase: dapB.
5) 2,3,4,5-Tetrahydrodipicolinate => N-Succinyl-2-L-amino-6-oxoheptanedioate. Succinyl-CoA + 2,3,4,5-Tetrahydrodipicolinate + H2O <=> CoA + N-Succinyl-2-L-amino-6-oxoheptanedioate (R04365, EC 2.3.1.117). Catalysed by 2,3,4,5-tetrahydropyridine-2,6-dicarboxylate N-succinyltransferase: dapD (NHP21005_08460).
6) N-Succinyl-2-L-amino-6-oxoheptanedioate <=> N-Succinyl-LL-2,6-diaminoheptanedioate. Reaction R04475.
7) N-Succinyl-LL-2,6-diaminoheptanedioate => LL-2,6-Diaminoheptanedioate. Reaction R02734.
8) LL-2,6-Diaminoheptanedioate <=> meso-2,6-Diaminoheptanedioate (R02735, EC 5.1.1.7). Catalysed by diaminopimelate epimerase: dapF (NHP21005_14320).
9) meso-2,6-Diaminoheptanedioate => L-Lysine. Reaction R00451.

Further reactions:
  meso-2,6-Diaminoheptanedioate => UDP-N-acetylmuramoyl-L-alanyl-gamma-D-glutamyl-meso-2,6-diaminopimelate. ATP + UDP-N-acetylmuramoyl-L-alanyl-D-glutamate + meso-2,6-Diaminoheptanedioate <=> ADP + Orthophosphate + UDP-N-acetylmuramoyl-L-alanyl-gamma-D-glutamyl-meso-2,6-diaminopimelate (R02788, EC 6.3.2.13). Catalysed by UDP-N-acetylmuramoyl-L-alanyl-D-glutamate--2,6-diaminopimelate ligase: murE (NHP21005_09070).
  UDP-N-acetylmuramoyl-L-alanyl-gamma-D-glutamyl-meso-2,6-diaminopimelate => UDP-N-acetylmuramoyl-L-alanyl-D-glutamyl-6-carboxy-L-lysyl-D-alanyl-D-alanine. ATP + UDP-N-acetylmuramoyl-L-alanyl-gamma-D-glutamyl-meso-2,6-diaminopimelate + D-Alanyl-D-alanine <=> ADP + Orthophosphate + UDP-N-acetylmuramoyl-L-alanyl-D-glutamyl-6-carboxy-L-lysyl-D-alanyl-D-alanine (R04617, EC 6.3.2.10). Catalysed by UDP-N-acetylmuramoyl-tripeptide--D-alanyl-D-alanine ligase: NHP21005_15230.
  L-Homoserine <=> L-Aspartate 4-semialdehyde. L-Homoserine + NAD+ <=> L-Aspartate 4-semialdehyde + NADH + H+ (R01773, EC 1.1.1.3). Catalysed by homoserine dehydrogenase: hom (NHP21005_03540).
  L-Homoserine <=> L-Aspartate 4-semialdehyde. L-Homoserine + NADP+ <=> L-Aspartate 4-semialdehyde + NADPH + H+ (R01775, EC 1.1.1.3). Catalysed by homoserine dehydrogenase: hom.

Name of this pathway: Lysine biosynthesis - Helicobacter felistomachi
KEGG pathway hfi00300
Class: Metabolism > Amino acid metabolism
